Biotin metabolism - Alteromonas macleodii English Channel 673
KEGG pathway amg00780
Organism: Alteromonas macleodii English Channel 673 (Prokaryotes > Bacteria > other Gammaproteobacteria > Alteromonas)
Genes are placed on KEGG's reference pathway by orthology. The organism may not use every step.
Class: Metabolism > Metabolism of cofactors and vitamins

[Biotin biosynthesis, pimeloyl-ACP/CoA => biotin (module M00123, complete in this genome)]
1) Pimeloyl-[acyl-carrier protein] => 8-Amino-7-oxononanoate. Pimeloyl-[acyl-carrier protein] + L-Alanine <=> 8-Amino-7-oxononanoate + Acyl-carrier protein + CO2 (R10124, EC 2.3.1.47). Catalysed by 8-amino-7-oxononanoate synthase: AMEC673_06345.
2) New starting compound: Pimeloyl-CoA => 8-Amino-7-oxononanoate. Pimeloyl-CoA + L-Alanine <=> 8-Amino-7-oxononanoate + CoA + CO2 (R03210, EC 2.3.1.47). Catalysed by 8-amino-7-oxononanoate synthase: AMEC673_06345.
3) 8-Amino-7-oxononanoate => 7,8-Diaminononanoate. S-Adenosyl-L-methionine + 8-Amino-7-oxononanoate <=> S-Adenosyl-4-methylthio-2-oxobutanoate + 7,8-Diaminononanoate (R03231, EC 2.6.1.62). Catalysed by adenosylmethionine---8-amino-7-oxononanoate aminotransferase: AMEC673_06335.
4) 7,8-Diaminononanoate => Dethiobiotin. ATP + 7,8-Diaminononanoate + CO2 <=> ADP + Orthophosphate + Dethiobiotin (R03182, EC 6.3.3.3). Catalysed by dethiobiotin synthetase: AMEC673_06355.
5) Dethiobiotin => Biotin. Dethiobiotin + Sulfur donor + 2 S-Adenosyl-L-methionine + 2 e- + 2 H+ <=> Biotin + 2 L-Methionine + 2 5'-Deoxyadenosine (R01078, EC 2.8.1.6). Catalysed by biotin synthase: AMEC673_06340.

[Pimeloyl-ACP biosynthesis, BioC-BioH pathway, malonyl-ACP => pimeloyl-ACP (module M00572, partly present)]
1) Malonyl-[acyl-carrier protein] => Malonyl-[acp] methyl ester. S-Adenosyl-L-methionine + Malonyl-[acyl-carrier protein] <=> S-Adenosyl-L-homocysteine + Malonyl-[acp] methyl ester (R09543, EC 2.1.1.197). Catalysed by malonyl-CoA O-methyltransferase: AMEC673_06350.
2) Malonyl-[acp] methyl ester => 3-Ketoglutaryl-[acp] methyl ester. Malonyl-[acp] methyl ester + Malonyl-[acyl-carrier protein] <=> 3-Ketoglutaryl-[acp] methyl ester + CO2 + Acyl-carrier protein (R10115, EC 2.3.1.179, 2.3.1.41). Catalysed by 3-oxoacyl-[acyl-carrier-protein] synthase I: AMEC673_12030; 3-oxoacyl-[acyl-carrier-protein] synthase II: AMEC673_08010.
3) 3-Ketoglutaryl-[acp] methyl ester => 3-Hydroxyglutaryl-[acp] methyl ester. 3-Ketoglutaryl-[acp] methyl ester + NADPH + H+ <=> 3-Hydroxyglutaryl-[acp] methyl ester + NADP+ (R10116, EC 1.1.1.100). Catalysed by 3-oxoacyl-[acyl-carrier protein] reductase: AMEC673_08000.
4) 3-Hydroxyglutaryl-[acp] methyl ester => Enoylglutaryl-[acp] methyl ester. 3-Hydroxyglutaryl-[acp] methyl ester <=> Enoylglutaryl-[acp] methyl ester + H2O (R10117, EC 4.2.1.59). Catalysed by 3-hydroxyacyl-[acyl-carrier-protein] dehydratase: fabZ (AMEC673_04610).
5) Enoylglutaryl-[acp] methyl ester => Glutaryl-[acp] methyl ester. Reaction R10118. No gene is listed for this step.
6) Glutaryl-[acp] methyl ester => 3-Ketopimeloyl-[acp] methyl ester. Glutaryl-[acp] methyl ester + Malonyl-[acyl-carrier protein] <=> 3-Ketopimeloyl-[acp] methyl ester + CO2 + Acyl-carrier protein (R10119, EC 2.3.1.179, 2.3.1.41). Catalysed by 3-oxoacyl-[acyl-carrier-protein] synthase I: AMEC673_12030; 3-oxoacyl-[acyl-carrier-protein] synthase II: AMEC673_08010.
7) 3-Ketopimeloyl-[acp] methyl ester => 3-Hydroxypimeloyl-[acp] methyl ester. 3-Ketopimeloyl-[acp] methyl ester + NADPH + H+ <=> 3-Hydroxypimeloyl-[acp] methyl ester + NADP+ (R10120, EC 1.1.1.100). Catalysed by 3-oxoacyl-[acyl-carrier protein] reductase: AMEC673_08000.
8) 3-Hydroxypimeloyl-[acp] methyl ester => Enoylpimeloyl-[acp] methyl ester. 3-Hydroxypimeloyl-[acp] methyl ester <=> Enoylpimeloyl-[acp] methyl ester + H2O (R10121, EC 4.2.1.59). Catalysed by 3-hydroxyacyl-[acyl-carrier-protein] dehydratase: fabZ.
9) Enoylpimeloyl-[acp] methyl ester => Pimeloyl-[acyl-carrier protein] methyl ester. Reaction R10122. No gene is listed for this step.
10) Pimeloyl-[acyl-carrier protein] methyl ester => Pimeloyl-[acyl-carrier protein]. Pimeloyl-[acyl-carrier protein] methyl ester + H2O <=> Pimeloyl-[acyl-carrier protein] + Methanol (R09725, EC 3.1.1.85). Catalysed by pimeloyl-[acyl-carrier protein] methyl ester esterase: AMEC673_19125.

[Further reactions]
* 8-Amino-7-(carboxyamino)nonanoate => Dethiobiotin. 8-Amino-7-(carboxyamino)nonanoate + ATP <=> Dethiobiotin + ADP + Orthophosphate (R12934, EC 6.3.3.3). Catalysed by dethiobiotin synthetase: AMEC673_06355.
* Biotin => Biotinyl-5'-AMP. ATP + Biotin <=> Diphosphate + Biotinyl-5'-AMP (R01074, EC 6.3.4.15). Catalysed by BirA family transcriptional regulator, biotin operon repressor / biotin---[acetyl-CoA-carboxylase] ligase: AMEC673_16765.
* Biotinyl-5'-AMP => Holo-[carboxylase]. Biotinyl-5'-AMP + Apo-[carboxylase] <=> AMP + Holo-[carboxylase] (R05145, EC 6.3.4.15). Catalysed by BirA family transcriptional regulator, biotin operon repressor / biotin---[acetyl-CoA-carboxylase] ligase: AMEC673_16765.

[Modules complete in this genome]
* Biotin biosynthesis, pimeloyl-ACP/CoA => biotin (M00123)
